Polypeptide chain elongation in Arboricoccus pini

Class: Protein biosynthesis. Proteins placed by automatic annotation (unreviewed entries).

Other members. Genes: efp (SAMN07250955_10199, A0A212PWY8), efp (SAMN07250955_102293, A0A212QQ92)
